MapMan bin: Lipid metabolism > glycerolipid biosynthesis > phosphatidylcholine > aminoalcohol phosphotransferase
Species: Tripterygium wilfordii
Database: MapMan bin assignment (PLAZA 5.0)
Identifier: 5.2.5.4
Parent bin: Lipid metabolism > glycerolipid biosynthesis > phosphatidylcholine

Genes assigned to this bin (2):
- TWI31G0301
- TWI79G0908
